Primary root development

Organism: Cucumis melo
Source: Plant Reactome R-CML-9030654; GO: primary root development (GO:0080022)

Inferred computationally, by protein orthology, from the curated rice pathway; names of forms and residue numbers follow that pathway's proteins.

Parent pathway: Root structure development

Steps (the source gives no order):

1. Expression of CINV1
Outputs: LOC103500409
Compartment: cytosol

2. Expression of DGL1
Outputs: MELO3C021946.2
Compartment: nucleoplasm

3. Expression of ERF2
Outputs: LOC103494684
Compartment: nucleoplasm

4. Expression of GATB
Outputs: Homologues of GATB
Compartment: mitochondrial matrix
Where:
  Homologues of GATB = any of MELO3C023047.2, MELO3C023021.2

5. Expression of GLU3
Outputs: LOC103485910
Compartment: plasma membrane

6. Expression of GNA1
Outputs: LOC103486610
Compartment: cytosol

7. Expression of MOGS
Outputs: LOC103488898
Compartment: endoplasmic reticulum membrane

8. Expression of SPR1
Outputs: MELO3C011652.2
Compartment: mitochondrion

9. Expression of TOP1
Outputs: LOC103491068
Compartment: nucleoplasm

10. Expression of ORC3
Outputs: LOC103504706
Compartment: nucleoplasm

11. Proteosomal degradation of IAA13
Inputs: Homologues of OsIAA11
Compartment: nucleoplasm
Where:
  Homologues of OsIAA11 = any of LOC103491256, LOC103502844, LOC103501008, LOC103483649, MELO3C028893.2, MELO3C004382.2

12. Expression of LBD1-8
Outputs: Homologues of LBD1-8
Compartment: nucleoplasm
Activators (+): MELO3C003938.2
Where:
  Homologues of LBD1-8 = any of LOC103496729, MELO3C019995.2

13. Binding of IAA13 to ARF19
Inputs: MELO3C003938.2 + Homologues of OsIAA11
Outputs: ARF19:IAA13
Compartment: nucleoplasm
Inhibited by: IAA
Where:
  ARF19:IAA13 = complex of MELO3C003938.2, Homologues of OsIAA11
  IAA = indole-3-acetic acid

Members (20): LOC103483649, LOC103485910, LOC103486610, LOC103488898, LOC103491068, LOC103491256, LOC103494684, LOC103496729, LOC103500409, LOC103501008, LOC103502844, LOC103504706, MELO3C003938.2, MELO3C004382.2, MELO3C011652.2, MELO3C019995.2, MELO3C021946.2, MELO3C023021.2, MELO3C023047.2, MELO3C028893.2